A KEGG organism pathway
Organism: Alcaligenes parafaecalis HL2 (Prokaryotes > Bacteria > Betaproteobacteria > Burkholderiales)
Projected from a reference pathway through KEGG orthologs, so not all of it need apply to this organism.
Only part of this genome's gene assignments is listed here.

Reaction sequence 1
Step 1: L-Proline => (S)-1-Pyrroline-5-carboxylate. L-Proline + Quinone <=> (S)-1-Pyrroline-5-carboxylate + Hydroquinone (R01253, EC 1.5.5.2). Catalysed by RHH-type transcriptional regulator, proline utilization regulon repressor / proline dehydrogenase / delta 1-pyrroline-5-carboxylate dehydrogenase: putA (AB1Z35_01680).
Step 2: (S)-1-Pyrroline-5-carboxylate <=> L-Glutamate 5-semialdehyde. L-Glutamate 5-semialdehyde <=> (S)-1-Pyrroline-5-carboxylate + H2O (R03314). Non-enzymatic.
Step 3: L-Glutamate 5-semialdehyde => L-Glutamate. L-Glutamate 5-semialdehyde + NADP+ + H2O <=> L-Glutamate + NADPH + H+ (R13148, EC 1.2.1.88). Catalysed by RHH-type transcriptional regulator, proline utilization regulon repressor / proline dehydrogenase / delta 1-pyrroline-5-carboxylate dehydrogenase: putA.

Further reactions
- L-Glutamate 5-semialdehyde => L-Glutamate. L-Glutamate 5-semialdehyde + NAD+ + H2O <=> L-Glutamate + NADH + H+ (R00245, EC 1.2.1.88). Catalysed by RHH-type transcriptional regulator, proline utilization regulon repressor / proline dehydrogenase / delta 1-pyrroline-5-carboxylate dehydrogenase: putA.
- (S)-1-Pyrroline-5-carboxylate => L-Glutamate. (S)-1-Pyrroline-5-carboxylate + NAD+ + 2 H2O <=> L-Glutamate + NADH + H+ (R00707, EC 1.2.1.88). Catalysed by RHH-type transcriptional regulator, proline utilization regulon repressor / proline dehydrogenase / delta 1-pyrroline-5-carboxylate dehydrogenase: putA.
- L-4-Hydroxyglutamate semialdehyde => L-erythro-4-Hydroxyglutamate. L-erythro-4-Hydroxyglutamate + NADH + H+ <=> L-4-Hydroxyglutamate semialdehyde + NAD+ + H2O (R05051, EC 1.2.1.88). Catalysed by RHH-type transcriptional regulator, proline utilization regulon repressor / proline dehydrogenase / delta 1-pyrroline-5-carboxylate dehydrogenase: putA.
- L-1-Pyrroline-3-hydroxy-5-carboxylate => L-erythro-4-Hydroxyglutamate. L-1-Pyrroline-3-hydroxy-5-carboxylate + NAD+ + 2 H2O <=> L-erythro-4-Hydroxyglutamate + NADH + H+ (R04444, EC 1.2.1.88). Catalysed by RHH-type transcriptional regulator, proline utilization regulon repressor / proline dehydrogenase / delta 1-pyrroline-5-carboxylate dehydrogenase: putA.
- L-1-Pyrroline-3-hydroxy-5-carboxylate => L-erythro-4-Hydroxyglutamate. L-1-Pyrroline-3-hydroxy-5-carboxylate + NADP+ + 2 H2O <=> L-erythro-4-Hydroxyglutamate + NADPH + H+ (R04445, EC 1.2.1.88). Catalysed by RHH-type transcriptional regulator, proline utilization regulon repressor / proline dehydrogenase / delta 1-pyrroline-5-carboxylate dehydrogenase: putA.

Name of this pathway: Arginine and proline metabolism - Alcaligenes parafaecalis HL2
KEGG pathway apar00330
Class: Metabolism > Amino acid metabolism

Modules complete in this genome
- Proline degradation, proline => glutamate (M00970)
